EMBL GEMs Saccharibacillus kuerlensis DSM 22868: Aromatic Compounds Degradation, B Ketoadipate pathway
Organism: Saccharibacillus kuerlensis DSM 22868
5 reactions and 2 genes.
The model file names no subsystems; reactions are grouped by the subsystem or pathway that their identifiers have in BiGG, VMH, KEGG or MetaCyc, so a group may be only a fragment of its pathway.

reaction | equation | compartment | EC | gene rule | PMID
Dehydroshikimate dehydratase | 3-Dehydroshikimate -> H2O + 3,4-Dihydroxybenzoate | cytosol | 4.2.1.118 | - | -
Protocatechuate 3 4 dioxygenase | O2 + 3,4-Dihydroxybenzoate -> 2 H+ + Cis,cis-Butadiene-1,2,4-tricarboxylate | cytosol | 1.13.11.3 | - | -
MUCCY kt | H+ + Cis,cis-Butadiene-1,2,4-tricarboxylate -> 4-Carboxymuconolactone | cytosol | 5.5.1.2 | - | -
4CMLCL kt | H+ + 4-Carboxymuconolactone -> CO2 + 5-Oxo-4,5-dihydrofuran-2-acetate | cytosol | 4.1.1.44 | WP_040925062.1 | -
3-oxoadipate enol-lactone hydrolase | H2O + 5-Oxo-4,5-dihydrofuran-2-acetate -> H+ + 3-Oxoadipate | cytosol | 3.1.1.24 | WP_018978240.1 | -

Genes: WP_040925062.1, WP_018978240.1